One subsystem of EMBL GEMs Arenimonas metalli CF5 1, a genome-scale metabolic model of Arenimonas metalli CF5 1: 3 reactions and 1 gene.
The model file names no subsystems; reactions are grouped by the subsystem or pathway that their identifiers have in BiGG, VMH, KEGG or MetaCyc, so a group may be only a fragment of its pathway.

reaction | equation | compartment | EC | gene rule | PMID
Fatty acid  CoA ligase  hexadecanoate | ATP + CoA + Hexadecanoate (n-C16:0) → AMP + Palmitoyl-CoA (n-C16:0CoA) + Diphosphate | cytosol | 6.2.1.3 | WP_034212746.1 | -
Fatty acid  CoA ligase  hexadecenoate | ATP + CoA + Hexadecenoate (n-C16:1) → AMP + Hexadecenoyl-CoA (n-C16:1CoA) + Diphosphate | cytosol | - | WP_034212746.1 | -
Fatty acid  CoA ligase  octadecenoate | ATP + CoA + Octadecenoate (n-C18:1) → AMP + Octadecenoyl-CoA (n-C18:1CoA) + Diphosphate | cytosol | - | WP_034212746.1 | -

Subsystem: Fatty acid activation